UMP biosynthesis via de novo pathway in Cryptococcus floricola

Class: Pyrimidine metabolism. Proteins placed by automatic annotation (unreviewed entries).

Sub-pathway: (S)-dihydroorotate from bicarbonate
Step 2 of 3: aspartate carbamoyltransferase (EC 2.1.3.2); carbamoyl-phosphate synthase (glutamine-hydrolyzing) (EC 6.3.5.5); carbamoyl-phosphate synthase (ammonia) (EC 6.3.4.16); glutaminase (EC 3.5.1.2). Genes: B9479_007685 (A0A5D3ANS3)
  carbamoyl phosphate + L-aspartate = N-carbamoyl-L-aspartate + phosphate + H(+) [RHEA:20013]
  hydrogencarbonate + L-glutamine + 2 ATP + H2O = carbamoyl phosphate + L-glutamate + 2 ADP + phosphate + 2 H(+) [RHEA:18633]
  hydrogencarbonate + NH4(+) + 2 ATP = carbamoyl phosphate + 2 ADP + phosphate + 2 H(+) [RHEA:18029]
  L-glutamine + H2O = L-glutamate + NH4(+) [RHEA:15889]

Sub-pathway: orotate from (S)-dihydroorotate (quinone route)
Step 1 of 1: dihydroorotate dehydrogenase (quinone) (EC 1.3.5.2). Genes: B9479_001671 (A0A5D3B4N5)
  (S)-dihydroorotate + a quinone = orotate + a quinol [RHEA:30187]

Sub-pathway: UMP from orotate
Step 2 of 2: orotidine-5'-phosphate decarboxylase (EC 4.1.1.23). Genes: B9479_005538 (A0A5D3AUU9)
  orotidine 5'-phosphate + H(+) = UMP + CO2 [RHEA:11596]

Not placed at a step:
Other members. Genes: B9479_006197 (A0A5D3ASG9), B9479_000379 (A0A5D3B5A6)
